Organism: Kluyvera georgiana ATCC 51603. Proteins placed by automatic annotation (unreviewed entries).

Sub-pathway: putrescine from agmatine
Step 1 of 1: agmatinase (EC 3.5.3.11). Genes: speB (M989_00902, A0A1B7K5W1)
  agmatine + H2O = urea + putrescine [RHEA:13929]

Pathway: putrescine biosynthesis via agmatine pathway (amine and polyamine biosynthesis) in Kluyvera georgiana ATCC 51603.
